# RNA polymerase - Bacteroides parvus
KEGG pathway bhum03020
Organism: Bacteroides parvus (Prokaryotes > Bacteria > Bacteroidota > Bacteroides)
Derived from the reference map by orthology, which does not show that the pathway is active here.
Class: Genetic Information Processing > Transcription

## Genes
rpoB (JXR92_005950): DNA-directed RNA polymerase subunit beta [K03043; EC 2.7.7.6]
rpoC (JXR92_005955): DNA-directed RNA polymerase subunit beta' [K03046; EC 2.7.7.6]
JXR92_006120: DNA-directed RNA polymerase subunit alpha [K03040; EC 2.7.7.6]
